One subsystem of EMBL GEMs Lentibacillus persicus DSM 22530, a genome-scale metabolic model of Lentibacillus persicus DSM 22530: 19 reactions and 23 genes.
The model file names no subsystems; reactions are grouped by the subsystem or pathway that their identifiers have in BiGG, VMH, KEGG or MetaCyc, so a group may be only a fragment of its pathway.

reaction | equation | compartment | EC | gene rule | PMID
Aspartate carbamoyltransferase | L-Aspartate + Carbamoyl phosphate → N-Carbamoyl-L-aspartate + H+ + Phosphate | cytosol | 2.1.3.2 | WP_090083679.1 | -
Dihydroorotase | (S)-Dihydroorotate + H2O ⇌ N-Carbamoyl-L-aspartate + H+ | cytosol | 3.5.2.3 | WP_090083678.1 or WP_090084304.1 | -
CTP synthase (glutamine) | ATP + L-Glutamine + H2O + UTP → ADP + CTP + L-Glutamate + 2 H+ + Phosphate | cytosol | 6.3.4.2 | WP_090082963.1 or WP_090085640.1 | -
Dihydoorotic acid dehydrogenase  irreversible | (S)-Dihydroorotate + O2 → Hydrogen peroxide + Orotate | cytosol | 1.3.99.11 | WP_090083675.1 and WP_090083676.1 | -
Orotate phosphoribosyltransferase | Orotidine 5'-phosphate + Diphosphate ⇌ Orotate + 5-Phospho-alpha-D-ribose 1-diphosphate | cytosol | 2.4.2.10 | WP_090083671.1 | -
Glutamine phosphoribosyldiphosphate amidotransferase | L-Glutamine + H2O + 5-Phospho-alpha-D-ribose 1-diphosphate → L-Glutamate + Diphosphate + 5-Phospho-beta-D-ribosylamine | cytosol | 2.4.2.14 | WP_090086653.1 | -
Phosphoribosylglycinamide synthase | ATP + Glycine + 5-Phospho-beta-D-ribosylamine ⇌ ADP + N1-(5-Phospho-D-ribosyl)glycinamide + H+ + Phosphate | cytosol | 6.3.4.13 | WP_090086661.1 | -
Phosphoribosylglycinamide formyltransferase | 10-Formyltetrahydrofolate + N1-(5-Phospho-D-ribosyl)glycinamide ⇌ N2-Formyl-N1-(5-phospho-D-ribosyl)glycinamide + H+ + 5,6,7,8-Tetrahydrofolate | cytosol | 2.1.2.2 | WP_090086657.1 | -
Phosphoribosylaminoimidazolecarboxamide formyltransferase | 10-Formyltetrahydrofolate + 5-Amino-1-(5-Phospho-D-ribosyl)imidazole-4-carboxamide ⇌ 5-Formamido-1-(5-phospho-D-ribosyl)imidazole-4-carboxamide + 5,6,7,8-Tetrahydrofolate | cytosol | 2.1.2.3 | WP_090086659.1 | -
Orotidine-5'-phosphate decarboxylase | H+ + Orotidine 5'-phosphate → CO2 + UMP | cytosol | 4.1.1.23 | WP_090083673.1 | -
Phosphoribosylaminoimidazolesuccinocarboxamide synthase | 5-amino-1-(5-phospho-D-ribosyl)imidazole-4-carboxylate + L-Aspartate + ATP → (S)-2-[5-Amino-1-(5-phospho-D-ribosyl)imidazole-4-carboxamido]succinate + ADP + H+ + Phosphate | cytosol | 6.3.2.6 | WP_090086645.1 | -
Adenylosuccinate lyase | (S)-2-[5-Amino-1-(5-phospho-D-ribosyl)imidazole-4-carboxamido]succinate ⇌ 5-Amino-1-(5-Phospho-D-ribosyl)imidazole-4-carboxamide + Fumarate | cytosol | 4.3.2.2 | WP_090086643.1 | -
Adenylsuccinate lyase | N6-(1,2-Dicarboxyethyl)-AMP ⇌ AMP + Fumarate | cytosol | 4.3.2.2 | WP_090086643.1 | -
Adenylosuccinate synthase | L-Aspartate + GTP + IMP → N6-(1,2-Dicarboxyethyl)-AMP + GDP + 2 H+ + Phosphate | cytosol | 6.3.4.4 | WP_090082809.1 | -
Guanylate kinase  GMPdATP | DATP + GMP ⇌ DADP + GDP | cytosol | 2.7.4.8 | WP_090083662.1 | -
GMP reductase | GMP + 2 H+ + NADPH → IMP + NADP+ + Ammonium | cytosol | 1.7.1.7 | WP_090080416.1 | -
IMP dehydrogenase | H2O + IMP + NAD+ → H+ + NADH + Xanthosine 5'-phosphate | cytosol | 1.1.1.205 | WP_090082935.1 or WP_090083256.1 or WP_090083789.1 | -
GMP synthase | ATP + Ammonium + Xanthosine 5'-phosphate → AMP + GMP + 2 H+ + Diphosphate | cytosol | 6.3.5.2 | WP_090084535.1 | -
GMP synthase | ATP + L-Glutamine + H2O + Xanthosine 5'-phosphate → AMP + L-Glutamate + GMP + 2 H+ + Diphosphate | cytosol | 6.3.5.2 | WP_090084535.1 or WP_090086620.1 | -

Genes: WP_090086643.1, WP_090082809.1, WP_090086659.1, WP_090083679.1, WP_090082963.1, WP_090085640.1, WP_090083675.1, WP_090083676.1, WP_090083678.1, WP_090084304.1, WP_090086657.1, WP_090083662.1, WP_090086653.1, WP_090080416.1, WP_090084535.1, WP_090086620.1, WP_090082935.1, WP_090083256.1, WP_090083789.1, WP_090083673.1, WP_090083671.1, WP_090086661.1, WP_090086645.1

Subsystem: Purine and Pyrimidine Biosynthesis